# Selenocompound metabolism - Methanofervidicoccus sp. A16
KEGG pathway metf00450
Organism: Methanofervidicoccus sp. A16 (Prokaryotes > Archaea > Methanobacteriota > Methanofervidicoccus)
Projected from a reference pathway through KEGG orthologs, so not all of it need apply to this organism.
Class: Metabolism > Metabolism of other amino acids

Reactions:
- Hydrogen selenide => Selenophosphoric acid. ATP + Hydrogen selenide + H2O <=> AMP + Selenophosphoric acid + Orthophosphate (R03595, EC 2.7.9.3). Catalysed by selenide, water dikinase: CFE53_05540.
- L-Seryl-tRNA(Sec) + Selenophosphoric acid => L-Selenocysteinyl-tRNA(Sec). L-Seryl-tRNA(Sec) + Selenophosphoric acid <=> L-Selenocysteinyl-tRNA(Sec) + Orthophosphate (R08219, EC 2.9.1.1). Catalysed by L-seryl-tRNA(Ser) seleniumtransferase: CFE53_05075.
- O-Phosphoseryl-tRNA(Sec) + Selenophosphoric acid => L-Selenocysteinyl-tRNA(Sec). O-Phosphoseryl-tRNA(Sec) + Selenophosphoric acid + H2O <=> L-Selenocysteinyl-tRNA(Sec) + 2 Orthophosphate (R08224, EC 2.9.1.2). Catalysed by O-phospho-L-seryl-tRNASec:L-selenocysteinyl-tRNA synthase: spcS (CFE53_00610).
- Selenohomocysteine => L-Selenomethionine. Selenohomocysteine + 5-Methyltetrahydropteroyltri-L-glutamate <=> L-Selenomethionine + Tetrahydropteroyltri-L-glutamate (R09365, EC 2.1.1.14). Catalysed by 5-methyltetrahydropteroyltriglutamate--homocysteine methyltransferase: CFE53_00870.
- L-Selenomethionine => Selenomethionyl-tRNA(Met). ATP + L-Selenomethionine + tRNA(Met) <=> AMP + Diphosphate + Selenomethionyl-tRNA(Met) (R04773, EC 6.1.1.10). Catalysed by methionyl-tRNA synthetase: CFE53_05895.
- L-Seryl-tRNA(Sec) => O-Phosphoseryl-tRNA(Sec). L-Seryl-tRNA(Sec) + ATP <=> O-Phosphoseryl-tRNA(Sec) + ADP (R08223, EC 2.7.1.164). Catalysed by O-phosphoseryl-tRNA(Sec) kinase: pstK (CFE53_04575).

Other genes on the map:
- CFE53_02670: thioredoxin reductase [K28388; EC 1.8.98.8]
